L-isoleucine biosynthesis in Pedobacter suwonensis

Class: Amino-acid biosynthesis. Proteins placed by automatic annotation (unreviewed entries).

Sub-pathway: 2-oxobutanoate from L-threonine
Step 1 of 1: threonine ammonia-lyase (EC 4.3.1.19). Genes: ilvA (SAMN04488511_111142, A0A1I0TM60)
  L-threonine = 2-oxobutanoate + NH4(+) [RHEA:22108]

Sub-pathway: L-isoleucine from 2-oxobutanoate
Step 1 of 4: acetolactate synthase (EC 2.2.1.6). Genes: SAMN04488511_111130 (A0A1I0TLW4), SAMN04488511_111131 (A0A1I0TMN5)
  2 pyruvate + H(+) = (2S)-2-acetolactate + CO2 [RHEA:25249]
Step 2 of 4: ketol-acid reductoisomerase (NADP(+)) (EC 1.1.1.86); ketol-acid reductoisomerase [NAD(P)(+)] (EC 1.1.1.383). Genes: ilvC (SAMN04488511_111134, A0A1I0TM42)
  (2R)-2,3-dihydroxy-3-methylbutanoate + NADP(+) = (2S)-2-acetolactate + NADPH + H(+) [RHEA:22068]
  (2R,3R)-2,3-dihydroxy-3-methylpentanoate + NADP(+) = (S)-2-ethyl-2-hydroxy-3-oxobutanoate + NADPH + H(+) [RHEA:13493]
Step 3 of 4: dihydroxy-acid dehydratase (EC 4.2.1.9). Genes: ilvD (SAMN04488511_111128, A0A1I0TMM4)
  (2R,3R)-2,3-dihydroxy-3-methylpentanoate = (S)-3-methyl-2-oxopentanoate + H2O [RHEA:27694]
  (2R)-2,3-dihydroxy-3-methylbutanoate = 3-methyl-2-oxobutanoate + H2O [RHEA:24809]
Step 4 of 4: branched-chain-amino-acid transaminase (EC 2.6.1.42). Genes: ilvE (SAMN04488511_111126, A0A1I0TP23)
  L-isoleucine + 2-oxoglutarate = (S)-3-methyl-2-oxopentanoate + L-glutamate [RHEA:24801]
  L-valine + 2-oxoglutarate = 3-methyl-2-oxobutanoate + L-glutamate [RHEA:24813]
  L-leucine + 2-oxoglutarate = 4-methyl-2-oxopentanoate + L-glutamate [RHEA:18321]
